Methylamine degradation in Actinomadura coerulea

Class: One-carbon metabolism. Proteins placed by automatic annotation (unreviewed entries).

Other members. Genes: BKA00_003327 (A0A7X0FZ35), BKA00_005639 (A0A7X0G4W7)
